L-leucine biosynthesis in Vigna radiata var. radiata

Class: Amino-acid biosynthesis. Proteins placed by automatic annotation (unreviewed entries).

Sub-pathway: L-leucine from 3-methyl-2-oxobutanoate
Step 1 of 4: 2-isopropylmalate synthase (EC 2.3.3.13). Genes: LOC106772130 (A0A1S3V627)
  3-methyl-2-oxobutanoate + acetyl-CoA + H2O = (2S)-2-isopropylmalate + CoA + H(+) [RHEA:21524]
Step 3 of 4: 3-isopropylmalate dehydrogenase (EC 1.1.1.85). Genes: LOC106759681 (A0A1S3TXG7)
  (2R,3S)-3-isopropylmalate + NAD(+) = 4-methyl-2-oxopentanoate + CO2 + NADH [RHEA:32271]

Not placed at a step:
Other members. Genes: LOC106771070 (A0A1S3V276), LOC106772732 (A0A1S3V9A5)
